One subsystem of EMBL GEMs Chromohalobacter salexigens DSM 3043, a genome-scale metabolic model of Chromohalobacter salexigens DSM 3043: 6 reactions and 4 genes.
The model file names no subsystems; reactions are grouped by the subsystem or pathway that their identifiers have in BiGG, VMH, KEGG or MetaCyc, so a group may be only a fragment of its pathway.

- CoA + H2O → 2 H+ + Pantetheine 4'-phosphate + Adenosine 3',5'-bisphosphate in the cytosol. Acyl Carrier Protein Synthase (EC 3.6.1.-), encoded by CSAL_RS13375.
- 4-Amino-5-hydroxymethyl-2-methylpyrimidine + CTP → 4-Amino-2-methyl-5-phosphomethylpyrimidine + CDP + H+ in the cytosol. Hydroxymethylpyrimidine kinase (CTP), encoded by thiE.
- 4-Amino-5-hydroxymethyl-2-methylpyrimidine + UTP → 4-Amino-2-methyl-5-phosphomethylpyrimidine + H+ + UDP in the cytosol. Hydroxymethylpyrimidine kinase (UTP), encoded by thiE.
- 4-Amino-5-hydroxymethyl-2-methylpyrimidine + GTP → 4-Amino-2-methyl-5-phosphomethylpyrimidine + GDP + H+ in the cytosol. Hydroxymethylpyrimidine kinase (GTP), encoded by thiE.
- D-4'-Phosphopantothenate + CTP + L-Cysteine → N-((R)-4-Phosphopantothenoyl)-L-cysteine + CDP + H+ + Phosphate in the cytosol. Phosphopantothenate-cysteine ligase (EC 6.3.2.5), encoded by coaBC.
- 3 FAD + Protoporphyrinogen IX → 3 FADH2 + Protoporphyrin in the cytosol. Protoporphyrinogen oxidase (anaerobic, FAD), encoded by hemG.

Subsystem: Vitamins and Cofactor Biosynthesis